Aminobenzoate degradation - Streptomyces cyaneofuscatus
KEGG pathway scye00627
Organism: Streptomyces cyaneofuscatus (Prokaryotes > Bacteria > Actinomycetota > Streptomyces)
Projected from a reference pathway through KEGG orthologs, so not all of it need apply to this organism.
Class: Metabolism > Xenobiotics biodegradation and metabolism

Reactions
  Anthranilate => Anthraniloyl-CoA. ATP + Anthranilate + CoA <=> AMP + Diphosphate + Anthraniloyl-CoA (R00982, EC 6.2.1.32). Catalysed by 2-aminobenzoate-CoA ligase: R2B67_06495.
  Anthraniloyl-CoA => 2-Amino-5-oxocyclohex-1-enecarbonyl-CoA. Anthraniloyl-CoA + Oxygen + 2 NADH + 2 H+ <=> 2-Amino-5-oxocyclohex-1-enecarbonyl-CoA + H2O + 2 NAD+ (R03998, EC 1.14.13.40). Catalysed by anthraniloyl-CoA monooxygenase: R2B67_06520.
  Anthraniloyl-CoA => 2-Amino-5-oxocyclohex-1-enecarbonyl-CoA. Anthraniloyl-CoA + Oxygen + 2 NADPH + 2 H+ <=> 2-Amino-5-oxocyclohex-1-enecarbonyl-CoA + H2O + 2 NADP+ (R03999, EC 1.14.13.40). Catalysed by anthraniloyl-CoA monooxygenase: R2B67_06520.
  Benzoyl phosphate => Benzoate. Benzoyl phosphate + H2O <=> Benzoate + Orthophosphate (R01421, EC 3.6.1.7). Catalysed by acylphosphatase: R2B67_08280.
  Phenol => 4-Hydroxybenzoate. 4-Hydroxybenzoate <=> Phenol + CO2 (R01238, EC 4.1.1.61). Catalysed by flavin prenyltransferase: R2B67_20790.
  Crotonoyl-CoA => (S)-3-Hydroxybutanoyl-CoA. (S)-3-Hydroxybutanoyl-CoA <=> Crotonoyl-CoA + H2O (R03026, EC 4.2.1.17). Catalysed by enoyl-CoA hydratase: R2B67_04725, R2B67_09275.
  Benzamide => Benzoate. Benzamide + H2O <=> Benzoate + Ammonia (R05590, EC 3.5.1.4). Catalysed by amidase: R2B67_04780, R2B67_16350.
